Organism: Kingella denitrificans ATCC 33394. Proteins placed by automatic annotation (unreviewed entries).

Member: anhydro-N-acetylmuramic acid kinase (EC 2.7.1.170). Genes: anmK (HMPREF9098_0374, F0EWZ4)
  1,6-anhydro-N-acetyl-beta-muramate + ATP + H2O = N-acetyl-D-muramate 6-phosphate + ADP + H(+) [RHEA:24952]

Pathway: 1,6-anhydro-N-acetylmuramate degradation (amino-sugar metabolism) in Kingella denitrificans ATCC 33394.
